Gut microbiome atlas model msp_0188: Biotin metabolism
Organism: Erysipelatoclostridium sp1 (metagenomic species pangenome msp_0188)
4 reactions.
The model file names no subsystems; reactions are grouped by the subsystem or pathway that their identifiers have in BiGG, VMH, KEGG or MetaCyc, so a group may be only a fragment of its pathway.

- PPi + Biotinyl-5-AMP -> ATP + H+ + BIOT in the cytosol. Biotin:CoA ligase (AMP-forming) (EC 6.2.1.11, 6.3.4.9, 6.3.4.10, 6.3.4.11, 6.3.4.15), no gene assigned.
- L-Alanine + H+ + Pimeloyl-CoA -> CoA + CO2 + 8-Amino-7-oxononanoate in the cytosol. 6-Carboxyhexanoyl-CoA:L-alanine C-carboxyhexanoyltransferase (EC 2.3.1.47), no gene assigned.
- 7-8-Diaminononanoate + S-Adenosyl-4-methylthio-2-oxobutanoate -> S-Adenosyl-L-methionine + 8-Amino-7-oxononanoate in the cytosol. S-Adenosyl-L-methionine:8-amino-7-oxononanoate aminotransferase (EC 2.6.1.62), no gene assigned.
- Biotinyl-5-AMP + Apo-[carboxylase] -> AMP + Holo-[carboxylase] in the cytosol. Biotinyl-5'-AMP:apo-[carboxylase] ligase (AMP-forming) (EC 6.3.4.9, 6.3.4.10, 6.3.4.11, 6.3.4.15), no gene assigned.